5-phospho-alpha-D-ribose 1-diphosphate biosynthesis in Fulvimarina manganoxydans

Class: Metabolic intermediate biosynthesis. Proteins placed by automatic annotation (unreviewed entries).

Sub-pathway: 5-phospho-alpha-D-ribose 1-diphosphate from D-ribose 5-phosphate (route I)
Step 1 of 1: ribose-phosphate diphosphokinase (EC 2.7.6.1). Genes: prs (SAMN06297251_101346, A0A1W1YIH7)
  D-ribose 5-phosphate + ATP = 5-phospho-alpha-D-ribose 1-diphosphate + AMP + H(+) [RHEA:15609]

Sub-pathway: 5-phospho-alpha-D-ribose 1-diphosphate from D-ribose 5-phosphate (route II)
Step 3 of 3: ribose 1,5-bisphosphate phosphokinase (EC 2.7.4.23). Genes: SAMN06297251_10278 (A0A1W1YY39), SAMN06297251_11230 (A0A1W2D0F6)
  alpha-D-ribose 1,5-bisphosphate + ATP = 5-phospho-alpha-D-ribose 1-diphosphate + ADP [RHEA:20109]

Not placed at a step:
Member: phosphopentomutase (EC 5.4.2.7). Genes: deoB (SAMN06297251_102305, A0A1W1ZA92)
  2-deoxy-alpha-D-ribose 1-phosphate = 2-deoxy-D-ribose 5-phosphate [RHEA:27658]
  alpha-D-ribose 1-phosphate = D-ribose 5-phosphate [RHEA:18793]
